# RNA processing > mRNA silencing > miRNA pathway > miRNA nuclear export factor (HASTY)

Organism: Oryza sativa ssp. indica
Source: MapMan bin assignment (PLAZA 5.0)

Genes assigned to this bin (1):
- OsR498G0100952700.01

Identifier: 16.9.2.5
Parent bin: RNA processing > mRNA silencing > miRNA pathway
